Organism: Psychrobacter immobilis. Proteins placed by automatic annotation (unreviewed entries).

Member: chorismate lyase (EC 4.1.3.40). Genes: ubiC (C8D84_11662, A0A2V1ZVC4)
  chorismate = 4-hydroxybenzoate + pyruvate [RHEA:16505]
Member: 4-hydroxybenzoate polyprenyltransferase (EC 2.5.1.39). Genes: ubiA (C8D84_101381, A0A2V2A6X3)
  all-trans-octaprenyl diphosphate + 4-hydroxybenzoate = 4-hydroxy-3-(all-trans-octaprenyl)benzoate + diphosphate [RHEA:27782]
Member: 2-methoxy-6-polyprenyl-1,4-benzoquinol methylase (EC 2.1.1.201); demethylmenaquinone methyltransferase (EC 2.1.1.163). Genes: ubiE (C8D84_10185, A0A2V2A653)
  a 2-methoxy-6-(all-trans-polyprenyl)benzene-1,4-diol + S-adenosyl-L-methionine = a 5-methoxy-2-methyl-3-(all-trans-polyprenyl)benzene-1,4-diol + S-adenosyl-L-homocysteine + H(+) [RHEA:28286]
  a 2-demethylmenaquinol + S-adenosyl-L-methionine = a menaquinol + S-adenosyl-L-homocysteine + H(+) [RHEA:42640]
Member: 3-demethylubiquinol 3-O-methyltransferase (EC 2.1.1.64); 2-polyprenyl-6-hydroxyphenol methylase (EC 2.1.1.222). Genes: ubiG (C8D84_104155, A0A2V1ZVZ3)
  a 3-demethylubiquinol + S-adenosyl-L-methionine = a ubiquinol + S-adenosyl-L-homocysteine + H(+) [RHEA:44380]
  a 3-(all-trans-polyprenyl)benzene-1,2-diol + S-adenosyl-L-methionine = a 2-methoxy-6-(all-trans-polyprenyl)phenol + S-adenosyl-L-homocysteine + H(+) [RHEA:31411]
Member: 3-demethoxyubiquinol 3-hydroxylase (EC 1.14.99.60). Genes: coq7 (C8D84_103246, A0A2V2A7H0)
  a 5-methoxy-2-methyl-3-(all-trans-polyprenyl)benzene-1,4-diol + AH2 + O2 = a 3-demethylubiquinol + A + H2O [RHEA:50908]
Other members. Genes: C8D84_11836 (A0A2V1ZMR4), C8D84_11835 (A0A2V1ZNP0)

Pathway: ubiquinone biosynthesis (cofactor biosynthesis) in Psychrobacter immobilis.
